Organism: Actinomadura soli. Proteins placed by automatic annotation (unreviewed entries).

Sub-pathway: UMP from uracil
Step 1 of 1: uracil phosphoribosyltransferase (EC 2.4.2.9). Genes: upp (ETD83_40430, A0A5C4IZX4)
  UMP + diphosphate = 5-phospho-alpha-D-ribose 1-diphosphate + uracil [RHEA:13017]

Pathway: UMP biosynthesis via salvage pathway (pyrimidine metabolism) in Actinomadura soli.
